Organism: Petunia axillaris
Source: MapMan bin assignment (PLAZA 5.0)

Genes assigned to this bin (2):
- Peaxi162Scf00756g00110
- Peaxi162Scf00571g00521

MapMan bin: Enzyme classification > EC_6 ligases > EC_6.3 ligase forming carbon-nitrogen bond
Identifier: 50.6.3
Parent bin: Enzyme classification > EC_6 ligases
